Organism: Solidesulfovibrio magneticus RS-1, genome GCF_000010665.1 (Thermodesulfobacteriota); 17 of 20 orthologous groups of one pathway present.

- PurF, Glutamine phosphoribosylpyrophosphate amidotransferase (COG0034; EC 2.4.2.14): DMR_RS10540 (WP_015860889.1, 471 aa)
- PurD, Phosphoribosylamine-glycine ligase (COG0151; EC 6.3.4.13): DMR_RS07830 (WP_015860367.1, 428 aa)
- PurN, Folate-dependent phosphoribosylglycinamide formyltransferase (COG0299; EC 2.1.2.2): DMR_RS20775 (WP_015863015.1, 226 aa)
- PurT, Formate-dependent phosphoribosylglycinamide formyltransferase (COG0027; EC 2.1.2.-): DMR_RS17560 (WP_015862382.1, 393 aa)
- PurU, Formyltetrahydrofolate hydrolase (COG0788; EC 3.5.1.10): DMR_RS05510 (WP_015859919.1, 285 aa)
- PurL1, Phosphoribosylformylglycinamidine (FGAM) synthase, synthetase domain (COG0046; EC 6.3.5.3): DMR_RS16970 (WP_015862218.1, 997 aa)
- PurL2, Phosphoribosylformylglycinamidine (FGAM) synthase, glutamine amidotransferase domain (COG0047; EC 6.3.5.3): DMR_RS12385 (WP_015861258.1, 270 aa)
- PurS, Phosphoribosylformylglycinamidine (FGAM) synthase, PurS subunit (COG1828; EC 6.3.5.3): DMR_RS16970 (WP_015862218.1, 997 aa)
- PurM, Phosphoribosylaminoimidazole (AIR) synthetase (COG0150; EC 6.3.3.1): DMR_RS07070 (WP_015860230.1, 353 aa)
- PurE, Phosphoribosylcarboxyaminoimidazole (NCAIR) mutase (COG0041; EC 5.4.99.18): DMR_RS07825 (WP_006921735.1, 165 aa)
- PurC, Phosphoribosylaminoimidazole-succinocarboxamide (SAICAR) synthase (COG0152; EC 6.3.2.6): DMR_RS10485 (WP_015860879.1, 297 aa)
- PurB, Adenylosuccinate lyase (COG0015; EC 4.3.2.2): DMR_RS21855 (WP_015863228.1, 430 aa)
- PurH, Phosphoribosylaminoimidazolecarboxamide formyltransferase (AICAR transformylase) (COG0138; EC 2.1.2.3): DMR_RS01435 (WP_012749903.1, 425 aa), DMR_RS21245 (WP_015863106.1, 197 aa)
- PurA, Adenylosuccinate synthase (COG0104; EC 6.3.4.4): DMR_RS01425 (WP_012749901.1, 438 aa)
- GuaB, IMP dehydrogenase/GMP reductase (COG0516; EC 1.1.1.205): DMR_RS10665 (WP_015860914.1, 485 aa)
- GuaA1, GMP synthase, glutamine amidotransferase domain (COG0518; EC 6.3.5.2): DMR_RS03680 (WP_012750330.1, 231 aa), DMR_RS10660 (WP_015860913.1, 516 aa)
- GuaA2, GMP synthase, PP-ATPase domain/subunit (COG0519; EC 6.3.5.2): DMR_RS10660 (WP_015860913.1, 516 aa)
Not found in this genome: PurK (COG0026), PurP (COG1759), PurO (COG3363)

Pathway or system: Purine biosynthesis.
